# O-Antigen nucleotide sugar biosynthesis - Candidatus Phycorickettsia trachydisci
KEGG pathway ptc00541
Organism: Candidatus Phycorickettsia trachydisci (Prokaryotes > Bacteria > Alphaproteobacteria > Phycorickettsia)
The steps and any description are KEGG's general ones. This genome's genes are matched to them by orthology.
Class: Metabolism > Glycan biosynthesis and metabolism

## CMP-KDO biosynthesis, ribulose-5P => CMP-KDO (module M00063, partly present)
1. D-Ribulose 5-phosphate <=> D-Arabinose 5-phosphate. D-Arabinose 5-phosphate <=> D-Ribulose 5-phosphate (R01530, EC 5.3.1.13). Catalysed by arabinose-5-phosphate isomerase: phytr_2730.
2. D-Arabinose 5-phosphate => 3-Deoxy-D-manno-octulosonate 8-phosphate. 3-Deoxy-D-manno-octulosonate 8-phosphate + Orthophosphate <=> Phosphoenolpyruvate + D-Arabinose 5-phosphate + H2O (R03254, EC 2.5.1.55). Catalysed by 2-dehydro-3-deoxyphosphooctonate aldolase (KDO 8-P synthase): phytr_2950.
3. 3-Deoxy-D-manno-octulosonate 8-phosphate => 3-Deoxy-D-manno-octulosonate. Reaction R03350. No gene is listed for this step.
4. 3-Deoxy-D-manno-octulosonate => CMP-3-deoxy-D-manno-octulosonate. CTP + 3-Deoxy-D-manno-octulosonate <=> Diphosphate + CMP-3-deoxy-D-manno-octulosonate (R03351, EC 2.7.7.38). Catalysed by 3-deoxy-manno-octulosonate cytidylyltransferase (CMP-KDO synthetase): phytr_980.

## Further reactions
  UDP-glucose => UDP-glucuronate. UDP-glucose + H2O + 2 NAD+ <=> UDP-glucuronate + 2 NADH + 2 H+ (R00286, EC 1.1.1.22). Catalysed by UDPglucose 6-dehydrogenase: phytr_12070.
